Path2Models BMID000000141818: Valine, leucine and isoleucine biosynthesis
Organism: Acinetobacter sp. (strain JCM 1667 / KCTC 23045 / DR1)
24 reactions and 15 genes.
The model assigns no subsystems; reactions are grouped by the KEGG pathway of their KEGG reaction, so a group may be only a fragment of its pathway. Arrows are two-way because the pipeline did not curate directions.

1. R03898 (MNXR15483_i), EC 4.2.1.35
   H2O + citraconate(2-) ⇌ D-erythro-3-methylmalate(2-)  (intracellular)
   Genes: leuD [AOLE_17345] or leuC [AOLE_17350]
   KEGG R03898

2. (2R,3S)-3-methylmalate:NAD+ oxidoreductase (MNXR14719_i), EC 1.1.1.85, 1.1.1.n5
   NADH(2-) + CO(2) + 2-oxobutanoate ⇌ D-erythro-3-methylmalate(2-) + NAD(+)  (intracellular)
   Genes: leuB [AOLE_17335]
   KEGG R00994

3. 3-Isopropylmalate:NAD+ oxidoreductase (MNXR3132_i), EC 1.1.1.85
   H(+) + NADH(2-) + (2S)-2-isopropyl-3-oxosuccinate(2-) ⇌ NAD(+) + (2R,3S)-3-isopropylmalate(2-)  (intracellular)
   Genes: leuB [AOLE_17335]
   KEGG R04426

4. 3-Isopropylmalate hydro-lyase (MNXR3133_i), EC 4.2.1.33
   (2R,3S)-3-isopropylmalate(2-) ⇌ 2-isopropylmaleate(2-) + H2O  (intracellular)
   Genes: leuD [AOLE_17345] or leuC [AOLE_17350]
   KEGG R04001

5. 2-Isopropylmalate hydro-lyase (MNXR3134_i), EC 4.2.1.33
   (2S)-2-isopropylmalate(2-) ⇌ 2-isopropylmaleate(2-) + H2O  (intracellular)
   Genes: leuD [AOLE_17345] or leuC [AOLE_17350]
   KEGG R03968

6. L-leucine:NAD+ oxidoreductase (deaminating) (MNXR5732_i), EC 1.4.1.9
   H(+) + NADH(2-) + NH4(+) + 4-methyl-2-oxopentanoate ⇌ L-leucine zwitterion + H2O + NAD(+)  (intracellular)
   Genes: AOLE_RS02805 [AOLE_02705]
   KEGG R01088

7. L-Leucine:2-oxoglutarate aminotransferase (MNXR31792_i), EC 2.6.1.42, 2.6.1.6, 2.6.1.67
   4-methyl-2-oxopentanoate + L-glutamate ⇌ L-leucine zwitterion + 2-oxoglutarate  (intracellular)
   Genes: AOLE_RS02805 [AOLE_02705]
   KEGG R01090

8. L-Valine:2-oxoglutarate aminotransferase (MNXR32586_i), EC 2.6.1.42, 2.6.1.6
   3-methyl-2-oxobutanoate + L-glutamate ⇌ L-valine zwitterion + 2-oxoglutarate  (intracellular)
   Genes: AOLE_RS02805 [AOLE_02705] or AOLE_RS11390 [AOLE_11345]
   KEGG R01214

9. L-Isoleucine:2-oxoglutarate aminotransferase (MNXR31743_i), EC 2.6.1.42, 2.6.1.67
   2-oxoglutarate + L-isoleucine zwitterion ⇌ (S)-3-methyl-2-oxovalerate + L-glutamate  (intracellular)
   Genes: AOLE_RS02805 [AOLE_02705]
   KEGG R02199

10. (R)-2,3-Dihydroxy-3-methylpentanoate hydro-lyase (MNXR1536_i), EC 4.2.1.9
   H2O + (S)-3-methyl-2-oxovalerate ⇌ (2R,3R)-2,3-dihydroxy-3-methylpentanoate  (intracellular)
   Genes: ilvD [AOLE_00105] or AOLE_RS09235 [AOLE_09150]
   KEGG R05070

11. (R)-2,3-Dihydroxy-3-methylpentanoate:NADP+ oxidoreductase (isomerizing) (MNXR15892_i), EC 1.1.1.86
   H(+) + (R)-3-hydroxy-3-methyl-2-oxopentanoate + NADPH ⇌ (2R,3R)-2,3-dihydroxy-3-methylpentanoate + NADP(+)  (intracellular)
   Genes: ilvC [AOLE_16710]
   KEGG R05068

12. (R)-2,3-Dihydroxy-3-methylbutanoate:NADP+ oxidoreductase (isomerizing) (MNXR15675_i), EC 1.1.1.86
   H(+) + 3-hydroxy-3-methyl-2-oxobutanoate + NADPH ⇌ NADP(+) + 2,3-dihydroxy-3-methylbutanoate  (intracellular)
   Genes: ilvC [AOLE_16710]
   KEGG R04440

13. 2,3-Dihydroxy-3-methylbutanoate hydro-lyase (MNXR1535_i), EC 4.2.1.9
   2,3-dihydroxy-3-methylbutanoate ⇌ H2O + 3-methyl-2-oxobutanoate  (intracellular)
   Genes: ilvD [AOLE_00105] or AOLE_RS09235 [AOLE_09150]
   KEGG R01209, R04441

14. acetyl-CoA:3-methyl-2-oxobutanoate C-acetyltransferase (thioester-hydrolysing, carboxymethyl-forming) (MNXR3135_i), EC 2.3.3.13, 4.1.3.12
   H2O + acetyl-CoA(4-) + 3-methyl-2-oxobutanoate ⇌ H(+) + CoA + (2S)-2-isopropylmalate(2-)  (intracellular)
   Genes: leuA [AOLE_17050]
   KEGG R01213

15. L-Valine:pyruvate aminotransferase (MNXR5342_i), EC 2.6.1.66
   3-methyl-2-oxobutanoate + L-alanine zwitterion ⇌ L-valine zwitterion + pyruvate  (intracellular)
   Genes: AOLE_RS11390 [AOLE_11345] or AOLE_RS02805 [AOLE_02705]
   KEGG R01215

16. pyruvate:2-oxobutanoate acetaldehydetransferase (decarboxylating) (MNXR385_i), EC 2.2.1.6, 4.1.3.18
   H(+) + 2-oxobutanoate + pyruvate ⇌ (S)-2-hydroxy-2-ethyl-3-oxobutanoate + CO(2)  (intracellular)
   Genes: AOLE_RS14535 [AOLE_14555] or ilvN [AOLE_16715] or AOLE_RS16745 [AOLE_16720]
   KEGG R08648

17. (S)-2-Aceto-2-hydroxybutanoate:NADP+ oxidoreductase (isomerizing) (MNXR15893_i), EC 1.1.1.86, 5.4.99.3
   (S)-2-hydroxy-2-ethyl-3-oxobutanoate ⇌ (R)-3-hydroxy-3-methyl-2-oxopentanoate  (intracellular)
   Genes: ilvC [AOLE_16710]
   KEGG R05069

18. pyruvate:pyruvate acetaldehydetransferase (decarboxylating) (MNXR392_i), EC 2.2.1.6, 4.1.3.18
   H(+) + 2 pyruvate ⇌ CO(2) + 2-acetyllactate  (intracellular)
   Genes: AOLE_RS14535 [AOLE_14555] or ilvN [AOLE_16715] or AOLE_RS16745 [AOLE_16720]
   KEGG R00006, R00226

19. 2-Acetolactate methylmutase (MNXR6714_i), EC 1.1.1.86, 5.4.99.3
   3-hydroxy-3-methyl-2-oxobutanoate ⇌ 2-acetyllactate  (intracellular)
   Genes: ilvC [AOLE_16710]
   KEGG R03052, R05071

20. R01652 (MNXR3962_i), EC 1.1.1.85
   H(+) + (2S)-2-isopropyl-3-oxosuccinate(2-) ⇌ CO(2) + 4-methyl-2-oxopentanoate  (intracellular)
   Genes: leuB [AOLE_17335]
   KEGG R01652

21. L-Valine:NAD+ oxidoreductase(deaminating) (MNXR14818_i), EC 1.4.1.23, 1.4.1.9
   H(+) + NADH(2-) + NH4(+) + 3-methyl-2-oxobutanoate ⇌ L-valine zwitterion + H2O + NAD(+)  (intracellular)
   Genes: AOLE_RS02805 [AOLE_02705] or AOLE_RS11390 [AOLE_11345]
   KEGG R01434

22. L-Isoleucine:NAD+ oxidoreductase(deaminating) (MNXR14982_i), EC 1.4.1.9
   H2O + L-isoleucine zwitterion + NAD(+) ⇌ H(+) + NADH(2-) + NH4(+) + (S)-3-methyl-2-oxovalerate  (intracellular)
   Genes: AOLE_RS02805 [AOLE_02705]
   KEGG R02196

23. L-threonine ammonia-lyase (2-oxobutanoate-forming) (MNXR5058_i), EC 4.3.1.19
   NH4(+) + 2-oxobutanoate ⇌ L-threonine zwitterion  (intracellular)
   Genes: AOLE_RS03370 [AOLE_03245] or AOLE_RS05290 [AOLE_05175] or ilvA [AOLE_08245]
   KEGG R00996

24. (R)-2-Methylmalate hydro-lyase (MNXR7636_i), EC 4.2.1.35
   H2O + citraconate(2-) ⇌ D-citramalate(2-)  (intracellular)
   Genes: leuD [AOLE_17345] or leuC [AOLE_17350]
   KEGG R03896